Organism: Arthrobacter rhombi. Proteins placed by automatic annotation (unreviewed entries).

Sub-pathway: IMP from 5-formamido-1-(5-phospho-D-ribosyl)imidazole-4-carboxamide
Step 1 of 1: IMP cyclohydrolase (EC 3.5.4.10); phosphoribosylaminoimidazolecarboxamide formyltransferase (EC 2.1.2.3). Genes: purH (FM101_10595, A0A1R4GI28)
  IMP + H2O = 5-formamido-1-(5-phospho-D-ribosyl)imidazole-4-carboxamide [RHEA:18445]
  (6R)-10-formyltetrahydrofolate + 5-amino-1-(5-phospho-beta-D-ribosyl)imidazole-4-carboxamide = 5-formamido-1-(5-phospho-D-ribosyl)imidazole-4-carboxamide + (6S)-5,6,7,8-tetrahydrofolate [RHEA:22192]

Sub-pathway: N(1)-(5-phospho-D-ribosyl)glycinamide from 5-phospho-alpha-D-ribose 1-diphosphate
Step 1 of 2: amidophosphoribosyltransferase (EC 2.4.2.14). Genes: purF (FM101_07590, A0A1R4G4D4)
  5-phospho-beta-D-ribosylamine + L-glutamate + diphosphate = 5-phospho-alpha-D-ribose 1-diphosphate + L-glutamine + H2O [RHEA:14905]
Step 2 of 2: phosphoribosylamine--glycine ligase (EC 6.3.4.13). Genes: purD (FM101_07615, A0A1R4G4J2)
  5-phospho-beta-D-ribosylamine + glycine + ATP = N(1)-(5-phospho-beta-D-ribosyl)glycinamide + ADP + phosphate + H(+) [RHEA:17453]

Sub-pathway: N(2)-formyl-N(1)-(5-phospho-D-ribosyl)glycinamide from N(1)-(5-phospho-D-ribosyl)glycinamide (10-formyl THF route)
Step 1 of 1: phosphoribosylglycinamide formyltransferase 1 (EC 2.1.2.2). Genes: purN (FM101_12800, A0A1R4GRQ0)
  N(1)-(5-phospho-beta-D-ribosyl)glycinamide + (6R)-10-formyltetrahydrofolate = N(2)-formyl-N(1)-(5-phospho-beta-D-ribosyl)glycinamide + (6S)-5,6,7,8-tetrahydrofolate + H(+) [RHEA:15053]

Sub-pathway: 5-amino-1-(5-phospho-D-ribosyl)imidazole from N(2)-formyl-N(1)-(5-phospho-D-ribosyl)glycinamide
Step 1 of 2: phosphoribosylformylglycinamidine synthase (EC 6.3.5.3). Genes: purS (FM101_10405, A0A1R4GGP5), purL (FM101_10415, A0A1R4GGX4)
  N(2)-formyl-N(1)-(5-phospho-beta-D-ribosyl)glycinamide + L-glutamine + ATP + H2O = 2-formamido-N(1)-(5-O-phospho-beta-D-ribosyl)acetamidine + L-glutamate + ADP + phosphate + H(+) [RHEA:17129]
Step 1 of 2: phosphoribosylformylglycinamidine synthase (EC 6.3.5.3); glutaminase (EC 3.5.1.2). Genes: purQ (FM101_10410, A0A1R4GGX2)
  N(2)-formyl-N(1)-(5-phospho-beta-D-ribosyl)glycinamide + L-glutamine + ATP + H2O = 2-formamido-N(1)-(5-O-phospho-beta-D-ribosyl)acetamidine + L-glutamate + ADP + phosphate + H(+) [RHEA:17129]
  L-glutamine + H2O = L-glutamate + NH4(+) [RHEA:15889]
Step 2 of 2: phosphoribosylformylglycinamidine cyclo-ligase (EC 6.3.3.1). Genes: purM (FM101_07585, A0A1R4G490)
  2-formamido-N(1)-(5-O-phospho-beta-D-ribosyl)acetamidine + ATP = 5-amino-1-(5-phospho-beta-D-ribosyl)imidazole + ADP + phosphate + H(+) [RHEA:23032]

Sub-pathway: 5-amino-1-(5-phospho-D-ribosyl)imidazole-4-carboxylate from 5-amino-1-(5-phospho-D-ribosyl)imidazole (N5-CAIR route)
Step 1 of 2: 5-(carboxyamino)imidazole ribonucleotide synthase (EC 6.3.4.18). Genes: purK (FM101_13520, A0A1R4GU29)
  5-amino-1-(5-phospho-beta-D-ribosyl)imidazole + hydrogencarbonate + ATP = 5-carboxyamino-1-(5-phospho-D-ribosyl)imidazole + ADP + phosphate + 2 H(+) [RHEA:19317]
Step 2 of 2: 5-(carboxyamino)imidazole ribonucleotide mutase (EC 5.4.99.18). Genes: purE (FM101_13515, A0A1R4GTR7)
  5-carboxyamino-1-(5-phospho-D-ribosyl)imidazole + H(+) = 5-amino-1-(5-phospho-D-ribosyl)imidazole-4-carboxylate [RHEA:13193]

Sub-pathway: 5-amino-1-(5-phospho-D-ribosyl)imidazole-4-carboxamide from 5-amino-1-(5-phospho-D-ribosyl)imidazole-4-carboxylate
Step 1 of 2: phosphoribosylaminoimidazolesuccinocarboxamide synthase (EC 6.3.2.6). Genes: purC (FM101_07620, A0A1R4G4D5)
  5-amino-1-(5-phospho-D-ribosyl)imidazole-4-carboxylate + L-aspartate + ATP = (2S)-2-[5-amino-1-(5-phospho-beta-D-ribosyl)imidazole-4-carboxamido]succinate + ADP + phosphate + 2 H(+) [RHEA:22628]

Sub-pathway: formate from 10-formyl-5,6,7,8-tetrahydrofolate
Step 1 of 1: formyltetrahydrofolate deformylase (EC 3.5.1.10). Genes: purU (FM101_03965, A0A1R4FHI2), purU (FM101_10690, A0A1R4GI74)
  (6R)-10-formyltetrahydrofolate + H2O = (6S)-5,6,7,8-tetrahydrofolate + formate + H(+) [RHEA:19833]

Pathway: IMP biosynthesis via de novo pathway (purine metabolism) in Arthrobacter rhombi.
